Trehalose biosynthesis in Stappia indica

Class: Glycan biosynthesis. Proteins placed by automatic annotation (unreviewed entries).

Member: trehalose-phosphatase (EC 3.1.3.12). Genes: SAMN05421512_111211 (A0A285TIM4)
  alpha,alpha-trehalose 6-phosphate + H2O = alpha,alpha-trehalose + phosphate [RHEA:23420]
